MapMan bin: RNA processing > pre-mRNA splicing > U2-type-intron-specific major spliceosome > U2 small nuclear ribonucleoprotein particle (snRNP)
Species: Amborella trichopoda
Database: MapMan bin assignment (PLAZA 5.0)
Identifier: 16.2.1.2
Parent bin: RNA processing > pre-mRNA splicing > U2-type-intron-specific major spliceosome
Child terms with annotated genes: RNA processing > pre-mRNA splicing > U2-type-intron-specific major spliceosome > U2 small nuclear ribonucleoprotein particle (snRNP) > protein factor (U2A) (1); RNA processing > pre-mRNA splicing > U2-type-intron-specific major spliceosome > U2 small nuclear ribonucleoprotein particle (snRNP) > snRNP-associated protein (SR140) (1); RNA processing > pre-mRNA splicing > U2-type-intron-specific major spliceosome > U2 small nuclear ribonucleoprotein particle (snRNP) > U2AF pre-RNA splicing auxiliary factor heterodimer (4); RNA processing > pre-mRNA splicing > U2-type-intron-specific major spliceosome > U2 small nuclear ribonucleoprotein particle (snRNP) > protein factor (U2B) (1); RNA processing > pre-mRNA splicing > U2-type-intron-specific major spliceosome > U2 small nuclear ribonucleoprotein particle (snRNP) > splicing factor 3A complex (5); RNA processing > pre-mRNA splicing > U2-type-intron-specific major spliceosome > U2 small nuclear ribonucleoprotein particle (snRNP) > splicing factor 3B complex (7); RNA processing > pre-mRNA splicing > U2-type-intron-specific major spliceosome > U2 small nuclear ribonucleoprotein particle (snRNP) > pre-mRNA splicing factor (PHF5) (1); RNA processing > pre-mRNA splicing > U2-type-intron-specific major spliceosome > U2 small nuclear ribonucleoprotein particle (snRNP) > pre-mRNA splicing factor (SPF30) (1); RNA processing > pre-mRNA splicing > U2-type-intron-specific major spliceosome > U2 small nuclear ribonucleoprotein particle (snRNP) > pre-mRNA splicing factor (SPF31) (1); RNA processing > pre-mRNA splicing > U2-type-intron-specific major spliceosome > U2 small nuclear ribonucleoprotein particle (snRNP) > pre-mRNA splicing factor (SFPS/DRT111) (1); RNA processing > pre-mRNA splicing > U2-type-intron-specific major spliceosome > U2 small nuclear ribonucleoprotein particle (snRNP) > pre-mRNA splicing factor (SF1) (2)

RNA processing > pre-mRNA splicing > U2-type-intron-specific major spliceosome > U2 small nuclear ribonucleoprotein particle (snRNP) > protein factor (U2A) (1):
- ATR0582G093

RNA processing > pre-mRNA splicing > U2-type-intron-specific major spliceosome > U2 small nuclear ribonucleoprotein particle (snRNP) > snRNP-associated protein (SR140) (1):
- ATR0749G037

RNA processing > pre-mRNA splicing > U2-type-intron-specific major spliceosome > U2 small nuclear ribonucleoprotein particle (snRNP) > U2AF pre-RNA splicing auxiliary factor heterodimer (4):
- ATR0733G224
- ATR0820G024
- ATR0605G350
- ATR0680G241

RNA processing > pre-mRNA splicing > U2-type-intron-specific major spliceosome > U2 small nuclear ribonucleoprotein particle (snRNP) > protein factor (U2B) (1):
- ATR0594G043

RNA processing > pre-mRNA splicing > U2-type-intron-specific major spliceosome > U2 small nuclear ribonucleoprotein particle (snRNP) > splicing factor 3A complex (5):
ATR0602G008 ATR0602G148 ATR0118G008 ATR0618G341 ATR0118G005

RNA processing > pre-mRNA splicing > U2-type-intron-specific major spliceosome > U2 small nuclear ribonucleoprotein particle (snRNP) > splicing factor 3B complex (7):
ATR0006G055 ATR0307G103 ATR0618G025 ATR0618G401 ATR0733G122 ATR0763G184 ATR0820G062

RNA processing > pre-mRNA splicing > U2-type-intron-specific major spliceosome > U2 small nuclear ribonucleoprotein particle (snRNP) > pre-mRNA splicing factor (PHF5) (1):
- ATR0681G380

RNA processing > pre-mRNA splicing > U2-type-intron-specific major spliceosome > U2 small nuclear ribonucleoprotein particle (snRNP) > pre-mRNA splicing factor (SPF30) (1):
- ATR1089G128

RNA processing > pre-mRNA splicing > U2-type-intron-specific major spliceosome > U2 small nuclear ribonucleoprotein particle (snRNP) > pre-mRNA splicing factor (SPF31) (1):
- ATR0665G096

RNA processing > pre-mRNA splicing > U2-type-intron-specific major spliceosome > U2 small nuclear ribonucleoprotein particle (snRNP) > pre-mRNA splicing factor (SFPS/DRT111) (1):
ATR0165G027

RNA processing > pre-mRNA splicing > U2-type-intron-specific major spliceosome > U2 small nuclear ribonucleoprotein particle (snRNP) > pre-mRNA splicing factor (SF1) (2):
- ATR1120G029
- ATR0680G259
